# Lipid metabolism > lipid trafficking > endoplasmic reticulum-plastid lipid transfer > phospholipid transverse translocation > ALA-ALIS flippase complex > regulatory component ALIS

Organism: Musa acuminata
Source: MapMan bin assignment (PLAZA 5.0)

Genes assigned to this bin (5):
Ma02_g13300, Ma04_g35940, Ma06_g21490, Ma07_g01140, Ma11_g23970

Identifier: 5.8.2.1.1.2
Parent bin: Lipid metabolism > lipid trafficking > endoplasmic reticulum-plastid lipid transfer > phospholipid transverse translocation > ALA-ALIS flippase complex
